superpathway of branched chain amino acid biosynthesis

Organism: Capsicum annuum
Source: CannuumCyc enzyme list, placed on PMN pathways by enzyme name (computationally predicted pathway/genome database)

Reaction steps:
[L-valine biosynthesis]
1. H+ + 2 pyruvate => (S)-2-acetolactate + CO2 (EC 2.2.1.6; ACETOLACTSYN-RXN)
   enzyme: acetolactate synthase, encoded by CA12g04060, CA03g12670, CA04g12110
2. (S)-2-acetolactate + NADPH + H+ => (2R)-2,3-dihydroxy-3-methylbutanoate + NADP+ (EC 1.1.1.86; ACETOLACTREDUCTOISOM-RXN)
   enzyme: (2R)-2,3-dihydroxy-3-methylbutanoate:NADP+ oxidoreductase (isomerizing), encoded by CA07g14810
3. (2R)-2,3-dihydroxy-3-methylbutanoate => 3-methyl-2-oxobutanoate + H2O (EC 4.2.1.9; DIHYDROXYISOVALDEHYDRAT-RXN)
   enzyme: 2,3-dihydroxy-isovalerate dehydratase, encoded by CA05g17070
4. L-glutamate + 3-methyl-2-oxobutanoate <=> L-valine + 2-oxoglutarate (EC 2.6.1.42; BRANCHED-CHAINAMINOTRANSFERVAL-RXN)
   no enzyme is linked to this step in the database
[L-leucine biosynthesis]
5. acetyl-CoA + 3-methyl-2-oxobutanoate + H2O => (2S)-2-isopropylmalate + coenzyme A + H+ (EC 2.3.3.13; 2-ISOPROPYLMALATESYN-RXN)
   enzyme: 2-isopropylmalate synthase, encoded by CA01g29060, CA06g08090
6. (2S)-2-isopropylmalate <=> 2-isopropylmaleate + H2O (EC 4.2.1.33; 3-ISOPROPYLMALISOM-RXN)
   enzyme: (2S)-2-isopropylmalate hydro-lyase (2-isopropylmaleate-forming), encoded by CA03g04320, CA04g00730
7. 2-isopropylmaleate + H2O <=> (2R,3S)-3-isopropylmalate (EC 4.2.1.33; RXN-8991)
   enzyme: 3-isopropylmalate dehydratase, encoded by CA03g04320, CA04g00730
8. (2R,3S)-3-isopropylmalate + NAD+ => (2S)-2-isopropyl-3-oxosuccinate + NADH + H+ (EC 1.1.1.85; 3-ISOPROPYLMALDEHYDROG-RXN)
   enzyme: 3-isopropylmalate dehydrogenase, encoded by CA11g00650, CA02g03050, CA02g23730
9. H+ + (2S)-2-isopropyl-3-oxosuccinate => 4-methyl-2-oxopentanoate + CO2 (RXN-7800; spontaneous)
10. L-glutamate + 4-methyl-2-oxopentanoate <=> L-leucine + 2-oxoglutarate (EC 2.6.1.6, 2.6.1.42; BRANCHED-CHAINAMINOTRANSFERLEU-RXN)
   enzyme: leucine transaminase, encoded by CA12g15820, CA12g15870, CA00g64440, CA01g30770, CA02g24690, CA04g16660, CA08g11720
[L-isoleucine biosynthesis I (from threonine)]
11. L-threonine => (Z)-2-aminobutenoate + H2O (RXN-15122)
   enzyme: threonine deaminase, encoded by CA10g15980, CA10g16400, CA00g84990
12. (Z)-2-aminobutenoate => 2-iminobutanoate (RXN-15121; spontaneous)
13. 2-iminobutanoate + H2O => 2-oxobutanoate + ammonium (EC 3.5.99.10; RXN-15123; spontaneous)
   follows step 11
14. H+ + pyruvate + 2-oxobutanoate => (S)-2-aceto-2-hydroxybutanoate + CO2 (EC 2.2.1.6; ACETOOHBUTSYN-RXN)
   no enzyme is linked to this step in the database
   follows step 11
15. H+ + (S)-2-aceto-2-hydroxybutanoate + NADPH => (R)-2,3-dihydroxy-3-methylpentanoate + NADP+ (EC 1.1.1.86; ACETOOHBUTREDUCTOISOM-RXN)
   no enzyme is linked to this step in the database
16. (R)-2,3-dihydroxy-3-methylpentanoate => (3S)-3-methyl-2-oxopentanoate + H2O (EC 4.2.1.9; DIHYDROXYMETVALDEHYDRAT-RXN)
   no enzyme is linked to this step in the database
17. L-glutamate + (3S)-3-methyl-2-oxopentanoate => L-isoleucine + 2-oxoglutarate (EC 2.6.1.42; BRANCHED-CHAINAMINOTRANSFERILEU-RXN)
   no enzyme is linked to this step in the database

Genes (22): CA12g04060, CA03g12670, CA04g12110, CA07g14810, CA05g17070, CA01g29060, CA06g08090, CA03g04320, CA04g00730, CA11g00650, CA02g03050, CA02g23730, CA12g15820, CA12g15870, CA00g64440, CA01g30770, CA02g24690, CA04g16660, CA08g11720, CA10g15980, CA10g16400, CA00g84990

Identifier: BRANCHED-CHAIN-AA-SYN-PWY
Synonyms: superpathway of L-leucine, L-valine, and L-isoleucine biosynthesis
Pathway class: Proteinogenic Amino Acid Biosynthesis
Sub-pathways: L-valine biosynthesis; L-isoleucine biosynthesis I (from threonine); L-leucine biosynthesis
Linked pathways: L-threonine -> L-threonine biosynthesis
Evidence in the reference record: computational
